Pantothenate and CoA biosynthesis - Roseobacter litoralis
KEGG pathway rli00770
Organism: Roseobacter litoralis (Prokaryotes > Bacteria > Alphaproteobacteria > Roseobacter)
Derived from the reference map by orthology, which does not show that the pathway is active here.
Class: Metabolism > Metabolism of cofactors and vitamins

Coenzyme A biosynthesis, pantothenate => CoA (module M00120, complete in this genome):
(1) Pantothenate => D-4'-Phosphopantothenate. ATP + Pantothenate <=> ADP + D-4'-Phosphopantothenate (R03018, EC 2.7.1.33). Catalysed by type III pantothenate kinase: coaX (RLO149_c024850).
(2) D-4'-Phosphopantothenate => (R)-4'-Phosphopantothenoyl-L-cysteine. CTP + D-4'-Phosphopantothenate + L-Cysteine <=> CMP + Diphosphate + (R)-4'-Phosphopantothenoyl-L-cysteine (R04231, EC 6.3.2.5). Catalysed by phosphopantothenoylcysteine decarboxylase / phosphopantothenate---cysteine ligase: coaBC (RLO149_c035800).
(3) (R)-4'-Phosphopantothenoyl-L-cysteine => Pantetheine 4'-phosphate. (R)-4'-Phosphopantothenoyl-L-cysteine <=> Pantetheine 4'-phosphate + CO2 (R03269, EC 4.1.1.36). Catalysed by phosphopantothenoylcysteine decarboxylase / phosphopantothenate---cysteine ligase: coaBC.
(4) Pantetheine 4'-phosphate <=> Dephospho-CoA. ATP + Pantetheine 4'-phosphate <=> Diphosphate + Dephospho-CoA (R03035, EC 2.7.7.3). Catalysed by pantetheine-phosphate adenylyltransferase: coaD (RLO149_c014430).
(5) Dephospho-CoA => CoA. ATP + Dephospho-CoA <=> ADP + CoA (R00130, EC 2.7.1.24). Catalysed by dephospho-CoA kinase: coaE (RLO149_c041630).

Pyrimidine degradation, uracil => beta-alanine, thymine => 3-aminoisobutanoate (module M00046, complete in this genome):
(1) Uracil <=> 5,6-Dihydrouracil. 5,6-Dihydrouracil + NAD+ <=> Uracil + NADH + H+ (R00977, EC 1.3.1.1). Catalysed by dihydropyrimidine dehydrogenase (NAD+) subunit PreT: RLO149_c023350; dihydropyrimidine dehydrogenase (NAD+) subunit PreA: RLO149_c023340.
(2) 5,6-Dihydrouracil => 3-Ureidopropionate. 5,6-Dihydrouracil + H2O <=> 3-Ureidopropionate (R02269, EC 3.5.2.2). Catalysed by dihydropyrimidinase: hyuA1 (RLO149_c016980), dht (RLO149_c023310).
(3) 3-Ureidopropionate => beta-Alanine. 3-Ureidopropionate + H2O <=> beta-Alanine + CO2 + Ammonia (R00905, EC 3.5.1.6). Catalysed by beta-ureidopropionase / N-carbamoyl-L-amino-acid hydrolase: amaB (RLO149_c023320), RLO149_c028280.
(4) New starting compound: Thymine => (R)-5,6-Dihydrothymine. (R)-5,6-Dihydrothymine + NAD+ <=> Thymine + NADH + H+ (R11026, EC 1.3.1.1). Catalysed by dihydropyrimidine dehydrogenase (NAD+) subunit PreT: RLO149_c023350; dihydropyrimidine dehydrogenase (NAD+) subunit PreA: RLO149_c023340.
(5) (R)-5,6-Dihydrothymine => (R)-3-Ureidoisobutyrate. (R)-5,6-Dihydrothymine + H2O <=> (R)-3-Ureidoisobutyrate (R03055, EC 3.5.2.2). Catalysed by dihydropyrimidinase: hyuA1, dht.
(6) (R)-3-Ureidoisobutyrate => (R)-3-Amino-2-methylpropanoate. (R)-3-Ureidoisobutyrate + H2O <=> (R)-3-Amino-2-methylpropanoate + CO2 + Ammonia (R04666, EC 3.5.1.6). Catalysed by beta-ureidopropionase / N-carbamoyl-L-amino-acid hydrolase: amaB, RLO149_c028280.

Pantothenate biosynthesis, valine/L-aspartate => pantothenate (module M00119, partly present):
(1) L-Valine <=> 3-Methyl-2-oxobutanoic acid. L-Valine + 2-Oxoglutarate <=> 3-Methyl-2-oxobutanoic acid + L-Glutamate (R01214, EC 2.6.1.42). Catalysed by branched-chain amino acid aminotransferase: RLO149_c001960, RLO149_c022960, RLO149_c030550, ilvE (RLO149_c040530).
(2) 3-Methyl-2-oxobutanoic acid => 2-Dehydropantoate. 5,10-Methylenetetrahydrofolate + 3-Methyl-2-oxobutanoic acid + H2O <=> Tetrahydrofolate + 2-Dehydropantoate (R01226, EC 2.1.2.11). Catalysed by 3-methyl-2-oxobutanoate hydroxymethyltransferase: panB (RLO149_p940320).
(3) 2-Dehydropantoate <=> (R)-Pantoate. (R)-Pantoate + NADP+ <=> 2-Dehydropantoate + NADPH + H+ (R02472, EC 1.1.1.169). Catalysed by 2-dehydropantoate 2-reductase: RLO149_c013310.
(4) New starting compound: L-Aspartate => beta-Alanine. Reaction R00489. No gene is listed for this step.
(5) (R)-Pantoate + beta-Alanine => Pantothenate. ATP + (R)-Pantoate + beta-Alanine <=> AMP + Diphosphate + Pantothenate (R02473, EC 6.3.2.1). Catalysed by pantoate--beta-alanine ligase: panC (RLO149_p940330).

Further reactions:
- 3-Aminopropanal => beta-Alanine. 3-Aminopropanal + NAD+ + H2O <=> beta-Alanine + NADH + H+ (R00904, EC 1.2.1.3). Catalysed by aldehyde dehydrogenase (NAD+): RLO149_c039070, RLO149_c038790.
- Pantetheine 4'-phosphate <=> Dephospho-CoA. Dephospho-CoA + H2O <=> Pantetheine 4'-phosphate + AMP (R03036, EC 3.6.1.9). Catalysed by nucleoside triphosphate diphosphatase: mazG (RLO149_c023620).
- CoA + Apo-[acyl-carrier protein] => Acyl-carrier protein + Adenosine 3',5'-bisphosphate. CoA + Apo-[acyl-carrier protein] <=> Adenosine 3',5'-bisphosphate + Acyl-carrier protein (R01625, EC 2.7.8.7). Catalysed by holo-[acyl-carrier protein] synthase: acpS (RLO149_c034220).
- Pyruvate => (S)-2-Acetolactate. (S)-2-Acetolactate + CO2 <=> 2 Pyruvate (R00226, EC 2.2.1.6). Catalysed by acetolactate synthase I/II/III large subunit: ilvG (RLO149_c001140), ilvI (RLO149_c016280), RLO149_c030380; acetolactate synthase I/III small subunit: ilvH (RLO149_c016270).
- (S)-2-Acetolactate => (R)-2,3-Dihydroxy-3-methylbutanoate. (R)-2,3-Dihydroxy-3-methylbutanoate + NADP+ <=> (S)-2-Acetolactate + NADPH + H+ (R04439, EC 1.1.1.86). Catalysed by ketol-acid reductoisomerase: ilvC (RLO149_c010490).
- (R)-2,3-Dihydroxy-3-methylbutanoate => 3-Methyl-2-oxobutanoic acid. (R)-2,3-Dihydroxy-3-methylbutanoate <=> 3-Methyl-2-oxobutanoic acid + H2O (R04441, EC 4.2.1.9). Catalysed by dihydroxy-acid dehydratase: ilvD2 (RLO149_c042540).
- Pantetheine => Pantetheine 4'-phosphate. ATP + Pantetheine <=> ADP + Pantetheine 4'-phosphate (R02971, EC 2.7.1.33). Catalysed by type III pantothenate kinase: coaX.
- N-((R)-Pantothenoyl)-L-cysteine => (R)-4'-Phosphopantothenoyl-L-cysteine. ATP + N-((R)-Pantothenoyl)-L-cysteine <=> ADP + (R)-4'-Phosphopantothenoyl-L-cysteine (R04391, EC 2.7.1.33). Catalysed by type III pantothenate kinase: coaX.

Modules complete in this genome:
- Valine/isoleucine biosynthesis, pyruvate => valine / 2-oxobutanoate => isoleucine (M00019)
- Pyrimidine degradation, uracil => beta-alanine, thymine => 3-aminoisobutanoate (M00046)
- Coenzyme A biosynthesis, pantothenate => CoA (M00120)
